Reactions with no subsystem in Lactobacillus vini DSM 20605
Subsystem of EMBL GEMs Lactobacillus vini DSM 20605, a genome-scale metabolic model of Lactobacillus vini DSM 20605. It holds 9 reactions and 6 genes.

1. Cystathionine b synthase (CYSTS_2)
   L-Homocysteine + L-Serine => H2O + L Cystathionine  (cytosol)
   Genes: WP_010580322.1

2. Cystathionine g lyase (CYSTGL_1)
   H2O + L Cystathionine => 2-Oxobutanoate + L-Cysteine + Ammonium  (cytosol)
   Genes: WP_010580321.1

3. SCYSSL (SCYSSL_1)
   2 Reduced glutathione + S-Sulfo-L-cysteine <=> L-Cysteine + Oxidized glutathione + H+ + Sulfite  (cytosol)

4. Biomass reaction (Growth)
   0.000215957 10-Formyltetrahydrofolate + 0.497466 L-Alanine + 0.000215957 S-Adenosyl-L-methionine + 0.286451 L-Arginine + 0.233442 L-Asparagine + 0.233442 L-Aspartate + 52.4155 ATP + 0.00504062 Calcium + 0.00504062 Chloride + 0.000557809 CoA + 9.68419e-05 Co2+ + 0.129292 CTP + 0.000686609 Cu2+ + 0.0886878 L-Cysteine + 0.0253397 DATP + 0.0261638 DCTP + 0.0261638 DGTP + 0.0253397 DTTP + 0.000215957 FAD + 0.00650293 Fe2+ + 0.00756142 Fe3+ + 0.254849 L-Glutamine + 0.254849 L-Glutamate + 0.59329 Glycine + 0.208303 GTP + 47.0666 H2O + 0.0917461 L-Histidine + 0.281354 L-Isoleucine + 0.189029 Potassium + 0.436303 L-Leucine + 0.332324 L-Lysine + 0.148832 L-Methionine + 0.00840103 Magnesium + 0.000215957 5,10-Methylenetetrahydrofolate + 0.000669178 Mn2+ + 9.68419e-05 Menaquinol 8 + 0.00177318 NAD+ + 0.000432883 NADP+ + 0.179414 L-Phenylalanine + 0.214074 L-Proline + 0.000215957 Pyridoxal 5'-phosphate + 0.000215957 Riboflavin + 0.208977 L-Serine + 0.004201 Sulfate + 0.000215957 5,6,7,8-Tetrahydrofolate + 0.000215957 Thiamine diphosphate + 0.245675 L-Threonine + 0.0550478 L-Tryptophan + 0.133541 L-Tyrosine + 0.0968419 Undecaprenyl-diphospho-N-acetylmuramoyl-(N-acetylglucosamine)-L-ala-D-glu-meso-2,6-diaminopimeloyl-D-ala-D-ala + 0.139553 UTP + 0.409798 L-Valine + 0.000330231 Zinc => 52.2462 ADP + 52.2462 H+ + 52.242 Phosphate + 0.749462 Diphosphate  (cytosol)

5. Glutathione peroxidase (GTHPe_1)
   Oxidized glutathione + 2 H2O <=> 2 Reduced glutathione + Hydrogen peroxide  (extracellular space)
   Genes: WP_010580258.1

6. Hydroxymethylglutaryl CoA synthase (ir) (HMGCOASi), EC 2.3.3.10
   Acetoacetyl-CoA + Acetyl-CoA + H2O => CoA + H+ + Hydroxymethylglutaryl CoA  (cytosol)
   Genes: WP_010579707.1

7. Hydroxymethylglutaryl CoA reductase (ir) (HMGCOARi), EC 1.1.1.34
   2 H+ + 2 NADPH + Hydroxymethylglutaryl CoA => CoA + 2 NADP+ + R Mevalonate  (cytosol)
   Genes: WP_010579934.1

8. IMP cyclohydrolase (ICH), EC 3.5.4.10
   5-Formamido-1-(5-phospho-D-ribosyl)imidazole-4-carboxamide => H2O + IMP  (cytosol)
   Genes: WP_010580118.1

9. KDOCT, EC 2.7.7.38
   CTP + 3-Deoxy-D-manno-2-octulosonate => CMP-3-deoxy-D-manno-octulosonate + Diphosphate  (cytosol)

Genes: WP_010580321.1, WP_010580322.1, WP_010580258.1, WP_010579934.1, WP_010579707.1, WP_010580118.1